Organism: Ruegeria marisrubri. Proteins placed by automatic annotation (unreviewed entries).

Sub-pathway: GDP-L-fucose from GDP-alpha-D-mannose
Step 2 of 2: GDP-L-fucose synthase (EC 1.1.1.271). Genes: fcl (AVO45_04170, A0A101CZB3)
  GDP-beta-L-fucose + NADP(+) = GDP-4-dehydro-alpha-D-rhamnose + NADPH + H(+) [RHEA:18885]

Pathway: GDP-L-fucose biosynthesis via de novo pathway (nucleotide-sugar biosynthesis) in Ruegeria marisrubri.
